Protein modification > phosphorylation > CMGC protein kinase superfamily > CDK protein kinase families > protein kinase (CDKC)
Lolium perenne, MapMan bin assignment (PLAZA 5.0)

Identifier: 18.4.3.1.3
Parent bin: Protein modification > phosphorylation > CMGC protein kinase superfamily > CDK protein kinase families

Genes assigned to this bin (2):
- V3.Lp_chr1_0G13286
- V3.Lp_chr3_0G24908
